L-alanine degradation via dehydrogenase pathway in Amycolatopsis orientalis

Class: Amino-acid degradation. Proteins placed by automatic annotation (unreviewed entries).

Sub-pathway: NH(3) and pyruvate from L-alanine
Step 1 of 1: alanine dehydrogenase (EC 1.4.1.1). Genes: SD37_06870 (A0A193BT94)
  L-alanine + NAD(+) + H2O = pyruvate + NH4(+) + NADH + H(+) [RHEA:18405]
